Organism: Pasteurella bettyae CCUG 2042. Proteins placed by automatic annotation (unreviewed entries).

Sub-pathway: XMP from IMP
Step 1 of 1: IMP dehydrogenase (EC 1.1.1.205). Genes: guaB (HMPREF1052_1688, I3DDF9)
  IMP + NAD(+) + H2O = XMP + NADH + H(+) [RHEA:11708]

Pathway: XMP biosynthesis via de novo pathway (purine metabolism) in Pasteurella bettyae CCUG 2042.
